PpGpp biosynthesis in Immundisolibacter cernigliae

Class: Purine metabolism. Proteins placed by automatic annotation (unreviewed entries).

Sub-pathway: ppGpp from GDP
Step 1 of 1: guanosine-3',5'-bis(diphosphate) 3'-diphosphatase (EC 3.1.7.2). Genes: PG2T_07720 (A0A1B1YT90)
  guanosine 3',5'-bis(diphosphate) + H2O = GDP + diphosphate + H(+) [RHEA:14253]
